Organism: Oryza sativa Japonica Group
Source: MapMan bin assignment (MapMan store resource 541)

Genes assigned to this bin (4):
LOC4324128, LOC4337055, LOC9271853, LOC_Os04g53260

MapMan bin: Secondary metabolism > phenolics > flavonoid biosynthesis > aurones > aureusidin synthase
Identifier: 9.2.2.8.1
Parent bin: Secondary metabolism > phenolics > flavonoid biosynthesis > aurones
